Non-phosphorylated Entner-Doudoroff pathway in Lysinibacter HNR

Genome GCF_029760935.1 (Actinomycetota); 6 of 11 orthologous groups present.

- Gdh, Glucose 1-dehydrogenase (COG1063; EC 1.1.1.47): FrondiHNR_RS07500 (WP_279352167.1, 358 aa), FrondiHNR_RS08860 (WP_279352415.1, 406 aa)
  (1) D-glucose + NADP(+) = D-glucono-1,5-lactone + NADPH + H(+). (2) D-glucose + NAD(+) = D-glucono-1,5-lactone + NADH + H(+)
- Gld, Glucose 1-dehydrogenase (COG2303; EC 1.1.5.9): FrondiHNR_RS03345 (WP_279353836.1, 503 aa)
  a quinone + D-glucose = D-glucono-1,5-lactone + a quinol
- GntK, Gluconate kinase (COG3265; EC 2.7.1.12): FrondiHNR_RS04485 (WP_279354051.1, 171 aa), FrondiHNR_RS09980 (WP_279352625.1, 167 aa)
  D-gluconate + ATP = 6-phospho-D-gluconate + ADP + H(+)
- GntF, Gluconate kinase (COG1070; EC 2.7.1.12): FrondiHNR_RS00975 (WP_279353394.1, 495 aa), FrondiHNR_RS01770 (WP_279353537.1, 479 aa), FrondiHNR_RS12540 (WP_279353107.1, 472 aa)
  D-gluconate + ATP = 6-phospho-D-gluconate + ADP + H(+)
- Gad, Gluconate dehydratase (COG4948; EC 4.2.1.39): FrondiHNR_RS00745 (WP_279353349.1, 462 aa), FrondiHNR_RS02470 (WP_279353665.1, 328 aa)
  D-gluconate = 2-dehydro-3-deoxy-D-gluconate + H2O
- GarK, Glycerate 2-kinase (COG1929; EC 2.7.1.165): FrondiHNR_RS04230 (WP_279354464.1, 365 aa)
  (R)-glycerate + ATP = (2R)-2-phosphoglycerate + ADP + H(+)
Not found in this genome: Gnl (COG3386), CutA (COG1529), CutB (COG1319), CutC (COG2080), GckA (COG2379)
